Pathway: Biosynthesis of unsaturated fatty acids - Microvirga lotononidis
KEGG pathway mld01040
Organism: Microvirga lotononidis (Prokaryotes > Bacteria > Alphaproteobacteria > Microvirga)
Projected from a reference pathway through KEGG orthologs, so not all of it need apply to this organism.
Class: Metabolism > Lipid metabolism

Reactions
* Palmitoyl-CoA => Hexadecanoic acid. Palmitoyl-CoA + H2O <=> CoA + Hexadecanoic acid (R01274, EC 3.1.2.2, 3.1.2.20, 3.1.2.-). Catalysed by acyl-CoA thioesterase I: U0023_09290; acyl-CoA thioesterase II: tesB (U0023_08050); acyl-CoA thioesterase: U0023_00035.
* Stearoyl-CoA => Oleoyl-CoA. Stearoyl-CoA + 2 Ferrocytochrome b5 + Oxygen + 2 H+ <=> Oleoyl-CoA + 2 Ferricytochrome b5 + 2 H2O (R02222, EC 1.14.19.1). Catalysed by stearoyl-CoA desaturase (Delta-9 desaturase): U0023_22335.
* Palmitoyl-CoA => Palmitoleoyl-CoA. Palmitoyl-CoA + 2 Ferrocytochrome b5 + Oxygen + 2 H+ <=> Palmitoleoyl-CoA + 2 Ferricytochrome b5 + 2 H2O (R12173, EC 1.14.19.1). Catalysed by stearoyl-CoA desaturase (Delta-9 desaturase): U0023_22335.
